Organism: Solanum lycopersicum
Source: MapMan bin assignment (PLAZA 5.0)

Genes assigned to this bin (1):
- Solyc11g018510.2

MapMan bin: DNA damage response > base excision repair (BER) > oxoguanine DNA glycosylase (OGG1)
Identifier: 14.5.2
Parent bin: DNA damage response > base excision repair (BER)
